EMBL GEMs Ruegeria meonggei CECT 8411: Putative Transporters
Organism: Ruegeria meonggei CECT 8411
3 reactions.
The model file names no subsystems; reactions are grouped by the subsystem or pathway that their identifiers have in BiGG, VMH, KEGG or MetaCyc, so a group may be only a fragment of its pathway.

1. D-galactarte transport via proton symport, reversible
   D-Galactarate [extracellular space] + H+ [extracellular space] <-> D-Galactarate [cytosol] + H+ [cytosol]

2. 3-hydroxycinnamic acid transport via proton symport, reversible
   3-hydroxycinnamic acid [extracellular space] + H+ [extracellular space] <-> 3-hydroxycinnamic acid [cytosol] + H+ [cytosol]

3. 3-(3-hydroxyphenyl)propionate transport via proton symport, reversible
   3-(3-hydroxy-phenyl)propionate [extracellular space] + H+ [extracellular space] <-> 3-(3-hydroxy-phenyl)propionate [cytosol] + H+ [cytosol]